Pathway: O-Antigen nucleotide sugar biosynthesis - Spirosoma foliorum
KEGG pathway sfol00541
Organism: Spirosoma foliorum (Prokaryotes > Bacteria > Bacteroidota > Spirosoma)
Derived from the reference map by orthology, which does not show that the pathway is active here.
Class: Metabolism > Glycan biosynthesis and metabolism

## ADP-LDmanHep biosynthesis, sedoheptulose-7P => ADP-LDmanHep (module M00064, complete in this genome)
(1) Sedoheptulose 7-phosphate <=> D-glycero-beta-D-manno-Heptose 7-phosphate (R05645, EC 5.3.1.28). Catalysed by D-sedoheptulose 7-phosphate isomerase: H3H32_14190, lpcA (H3H32_32845).
(2) D-glycero-beta-D-manno-Heptose 7-phosphate => D-glycero-beta-D-manno-Heptose 1,7-bisphosphate. ATP + D-glycero-beta-D-manno-Heptose 7-phosphate <=> ADP + D-glycero-beta-D-manno-Heptose 1,7-bisphosphate (R05646, EC 2.7.1.167). Catalysed by D-glycero-beta-D-manno-heptose-7-phosphate kinase: H3H32_35015.
(3) D-glycero-beta-D-manno-Heptose 1,7-bisphosphate => D-glycero-beta-D-manno-Heptose 1-phosphate. D-glycero-beta-D-manno-Heptose 1,7-bisphosphate + H2O <=> D-glycero-beta-D-manno-Heptose 1-phosphate + Orthophosphate (R05647, EC 3.1.3.82). Catalysed by D-glycero-D-manno-heptose 1,7-bisphosphate phosphatase: H3H32_30235.
(4) D-glycero-beta-D-manno-Heptose 1-phosphate => ADP-D-glycero-beta-D-manno-heptose. ATP + D-glycero-beta-D-manno-Heptose 1-phosphate <=> Diphosphate + ADP-D-glycero-beta-D-manno-heptose (R05644, EC 2.7.7.70). Catalysed by D-glycero-beta-D-manno-heptose 1-phosphate adenylyltransferase: rfaE2 (H3H32_22940).
(5) ADP-D-glycero-beta-D-manno-heptose <=> ADP-L-glycero-beta-D-manno-heptose (R05176, EC 5.1.3.20). Catalysed by ADP-L-glycero-D-manno-heptose 6-epimerase: rfaD (H3H32_23485).

## CMP-KDO biosynthesis, ribulose-5P => CMP-KDO (module M00063, complete in this genome)
(1) D-Ribulose 5-phosphate <=> D-Arabinose 5-phosphate. D-Arabinose 5-phosphate <=> D-Ribulose 5-phosphate (R01530, EC 5.3.1.13). Catalysed by arabinose-5-phosphate isomerase: H3H32_33815.
(2) D-Arabinose 5-phosphate => 3-Deoxy-D-manno-octulosonate 8-phosphate. 3-Deoxy-D-manno-octulosonate 8-phosphate + Orthophosphate <=> Phosphoenolpyruvate + D-Arabinose 5-phosphate + H2O (R03254, EC 2.5.1.55). Catalysed by 2-dehydro-3-deoxyphosphooctonate aldolase (KDO 8-P synthase): kdsA (H3H32_15145).
(3) 3-Deoxy-D-manno-octulosonate 8-phosphate => 3-Deoxy-D-manno-octulosonate. 3-Deoxy-D-manno-octulosonate 8-phosphate + H2O <=> 3-Deoxy-D-manno-octulosonate + Orthophosphate (R03350, EC 3.1.3.45). Catalysed by 3-deoxy-D-manno-octulosonate 8-phosphate phosphatase (KDO 8-P phosphatase): H3H32_15140, H3H32_33255.
(4) 3-Deoxy-D-manno-octulosonate => CMP-3-deoxy-D-manno-octulosonate. CTP + 3-Deoxy-D-manno-octulosonate <=> Diphosphate + CMP-3-deoxy-D-manno-octulosonate (R03351, EC 2.7.7.38). Catalysed by 3-deoxy-manno-octulosonate cytidylyltransferase (CMP-KDO synthetase): kdsB (H3H32_15135).

## dTDP-L-Rha biosynthesis, Glc-1P => dTDP-L-Rha (module M00793, complete in this genome)
(1) D-Glucose 1-phosphate => dTDP-glucose. dTTP + D-Glucose 1-phosphate <=> Diphosphate + dTDP-glucose (R02328, EC 2.7.7.24). Catalysed by glucose-1-phosphate thymidylyltransferase: rfbA (H3H32_32895).
(2) dTDP-glucose => dTDP-4-oxo-6-deoxy-D-glucose. dTDP-glucose <=> dTDP-4-oxo-6-deoxy-D-glucose + H2O (R06513, EC 4.2.1.46). Catalysed by dTDP-glucose 4,6-dehydratase: H3H32_23500, rfbB (H3H32_32900).
(3) dTDP-4-oxo-6-deoxy-D-glucose <=> dTDP-4-dehydro-beta-L-rhamnose (R06514, EC 5.1.3.13). Catalysed by dTDP-4-dehydrorhamnose 3,5-epimerase: rfbC (H3H32_20905).
(4) dTDP-4-dehydro-beta-L-rhamnose => dTDP-L-rhamnose. dTDP-L-rhamnose + NADP+ <=> dTDP-4-dehydro-beta-L-rhamnose + NADPH + H+ (R02777, EC 1.1.1.133). Catalysed by dTDP-4-dehydrorhamnose reductase: H3H32_28125.

## GDP-L-Fuc biosynthesis, GDP-Man => GDP-L-Fuc (module M01016, complete in this genome)
(1) GDP-mannose => GDP-4-dehydro-6-deoxy-D-mannose. GDP-mannose <=> GDP-4-dehydro-6-deoxy-D-mannose + H2O (R00888, EC 4.2.1.47). Catalysed by GDPmannose 4,6-dehydratase: H3H32_28535, gmd (H3H32_29570).
(2) GDP-4-dehydro-6-deoxy-D-mannose => GDP-L-fucose. GDP-L-fucose + NADP+ <=> GDP-4-dehydro-6-deoxy-D-mannose + NADPH + H+ (R05692, EC 1.1.1.271). Catalysed by GDP-L-fucose synthase: H3H32_32250.

## GDP-DDmanHep biosynthesis, sedoheptulose-7P => GDP-DDmanHep (module M01028, partly present)
(1) Sedoheptulose 7-phosphate <=> D-glycero-alpha-D-manno-Heptose 7-phosphate (R09769, EC 5.3.1.28). Catalysed by D-sedoheptulose 7-phosphate isomerase: H3H32_14190, lpcA.
(2) D-glycero-alpha-D-manno-Heptose 7-phosphate => D-glycero-alpha-D-manno-Heptose 1,7-bisphosphate. D-glycero-alpha-D-manno-Heptose 7-phosphate + ATP <=> D-glycero-alpha-D-manno-Heptose 1,7-bisphosphate + ADP (R09770, EC 2.7.1.168). Catalysed by D-glycero-alpha-D-manno-heptose-7-phosphate kinase: H3H32_00445.
(3) D-glycero-alpha-D-manno-Heptose 1,7-bisphosphate => D-glycero-alpha-D-manno-Heptose 1-phosphate. D-glycero-alpha-D-manno-Heptose 1,7-bisphosphate + H2O <=> D-glycero-alpha-D-manno-Heptose 1-phosphate + Orthophosphate (R09771, EC 3.1.3.83). Catalysed by D-glycero-D-manno-heptose 1,7-bisphosphate phosphatase: H3H32_30235.
(4) D-glycero-alpha-D-manno-Heptose 1-phosphate => GDP-D-glycero-alpha-D-manno-heptose. Reaction R09772. No gene is listed for this step.

## UDP-GalNAcA biosynthesis, UDP-GlcNAc => UDP-GalNAcA (module M01036, partly present)
(1) UDP-N-acetyl-alpha-D-glucosamine => UDP-N-acetyl-2-amino-2-deoxy-D-glucuronate. UDP-N-acetyl-alpha-D-glucosamine + 2 NAD+ + H2O <=> UDP-N-acetyl-2-amino-2-deoxy-D-glucuronate + 2 NADH + 2 H+ (R00421, EC 1.1.1.136). Catalysed by UDP-N-acetyl-D-glucosamine/UDP-N-acetyl-D-galactosamine dehydrogenase: H3H32_26330.
(2) UDP-N-acetyl-2-amino-2-deoxy-D-glucuronate <=> UDP-N-acetyl-D-galactosaminuronic acid. Reaction R08706. No gene is listed for this step.
(3) From the substrate of step 1: UDP-N-acetyl-alpha-D-glucosamine => UDP-N-acetyl-D-galactosamine. Reaction R00418. No gene is listed for this step.
(4) UDP-N-acetyl-D-galactosamine => UDP-N-acetyl-D-galactosaminuronic acid. UDP-N-acetyl-D-galactosamine + 2 NAD+ + H2O <=> UDP-N-acetyl-D-galactosaminuronic acid + 2 NADH + 2 H+ (R06894, EC 1.1.1.-). Catalysed by UDP-N-acetyl-D-glucosamine/UDP-N-acetyl-D-galactosamine dehydrogenase: H3H32_26330.

## Further reactions
* UDP-N-acetyl-alpha-D-glucosamine => UDP-2-acetamido-2,6-dideoxy-beta-L-arabino-hexos-4-ulose. UDP-N-acetyl-alpha-D-glucosamine <=> UDP-2-acetamido-2,6-dideoxy-beta-L-arabino-hexos-4-ulose + H2O (R09697, EC 4.2.1.115). Catalysed by UDP-N-acetylglucosamine 4,6-dehydratase: pseB (H3H32_22210).
* UDP-glucose => UDP-glucuronate. UDP-glucose + H2O + 2 NAD+ <=> UDP-glucuronate + 2 NADH + 2 H+ (R00286, EC 1.1.1.22). Catalysed by UDPglucose 6-dehydrogenase: H3H32_23505.
* Pseudaminic acid => CMP-pseudaminic acid. Pseudaminic acid + CTP <=> CMP-pseudaminic acid + Diphosphate (R09843, EC 2.7.7.81). Catalysed by pseudaminic acid cytidylyltransferase: pseF (H3H32_22220).
* CDP-3,6-dideoxy-D-glucose <=> CDP-3,6-dideoxy-D-mannose (R04266, EC 5.1.3.10). Catalysed by CDP-paratose 2-epimerase: H3H32_19510, H3H32_31630.
* UDP-N-acetyl-alpha-D-glucosamine <=> UDP-N-acetyl-D-mannosamine (R00420, EC 5.1.3.14). Catalysed by UDP-N-acetylglucosamine 2-epimerase (non-hydrolysing): wecB (H3H32_26300).
* D-Mannose 1-phosphate <=> GDP-mannose. GTP + D-Mannose 1-phosphate <=> Diphosphate + GDP-mannose (R00885, EC 2.7.7.13). Catalysed by mannose-1-phosphate guanylyltransferase: H3H32_31565.
* D-Glucose 1-phosphate <=> UDP-glucose. UTP + D-Glucose 1-phosphate <=> Diphosphate + UDP-glucose (R00289, EC 2.7.7.9). Catalysed by UTP--glucose-1-phosphate uridylyltransferase: galU (H3H32_00450), H3H32_02810.

## Modules complete in this genome
* CMP-KDO biosynthesis, ribulose-5P => CMP-KDO (M00063)
* ADP-LDmanHep biosynthesis, sedoheptulose-7P => ADP-LDmanHep (M00064)
* dTDP-L-Rha biosynthesis, Glc-1P => dTDP-L-Rha (M00793)
* GDP-L-Fuc biosynthesis, GDP-Man => GDP-L-Fuc (M01016)
